Organism: Ureaplasma parvum serovar 3 ATCC 700970, genome GCF_000006625.1 (Mycoplasmota); 1 of 11 orthologous groups of one pathway present.

- PrsA, Phosphoribosylpyrophosphate synthetase (COG0462; EC 2.7.6.1): UU_RS01010 (WP_010891707.1, 330 aa)
Not found in this genome: HisG (COG0040), HisI2 (COG0140), HisI1 (COG0139), HisA (COG0106), HisF (COG0107), HisH (COG0118), HisB2 (COG0131), HisB1/GmhB (COG0241), HIS2 (COG1387), HisD (COG0141)

Pathway or system: Histidine biosynthesis.
